Organism: Arabidopsis halleri
Source: AhalleriCyc enzyme list, placed on PMN pathways by enzyme name (computationally predicted pathway/genome database)

Reaction steps:
1. L-aspartate + ATP => L-aspartyl-4-phosphate + ADP (EC 2.7.2.4)
   enzyme: aspartate kinase, encoded by Ah7G22790, Ah1G36300, Ah6G15090
2. L-aspartyl-4-phosphate + NADPH + H+ <=> L-aspartate 4-semialdehyde + phosphate + NADP+ (EC 1.2.1.11)
   enzyme: aspartate-semialdehyde dehydrogenase, encoded by Ah1G17030
3. pyruvate + L-aspartate 4-semialdehyde => (2S,4S)-4-hydroxy-2,3,4,5-tetrahydrodipicolinate + H2O + H+ (EC 4.3.3.7)
   enzyme: 4-hydroxy-tetrahydrodipicolinate synthase, encoded by Ah4G34870, Ah5G32420
4. (2S,4S)-4-hydroxy-2,3,4,5-tetrahydrodipicolinate + NAD(P)H + H+ => (S)-2,3,4,5-tetrahydrodipicolinate + NAD(P)+ + H2O (EC 1.17.1.8)
   enzyme: 4-hydroxy-tetrahydrodipicolinate reductase, encoded by Ah4G32970, Ah5G31160, Ah8G16520
5. (S)-2,3,4,5-tetrahydrodipicolinate + L-glutamate + H2O + H+ <=> L,L-diaminopimelate + 2-oxoglutarate (EC 2.6.1.83)
   enzyme: L,L-diaminopimelate aminotransferase, encoded by Ah7G05620, Ah3G35640
6. L,L-diaminopimelate => meso-diaminopimelate (EC 5.1.1.7)
   enzyme: diaminopimelate epimerase, encoded by Ah5G23550
7. meso-diaminopimelate + H+ => L-lysine + CO2 (EC 4.1.1.20)
   enzyme: diaminopimelate decarboxylase, encoded by Ah3G16940, Ah6G13000

Genes (14): Ah7G22790, Ah1G36300, Ah6G15090, Ah1G17030, Ah4G34870, Ah5G32420, Ah4G32970, Ah5G31160, Ah8G16520, Ah7G05620, Ah3G35640, Ah5G23550, Ah3G16940, Ah6G13000

The pathway described above is: L-lysine biosynthesis VI

Identifier: PWY-5097
Pathway class: L-lysine Biosynthesis
Part of: superpathway of L-lysine, L-threonine and L-methionine biosynthesis II
Evidence in the reference record: computational

Summary (from the reference record of this pathway):
Lysine biosynthesis in plants was thought to be identical to the prokaryotic DAP (diaminopimelate) pathway that uses N-succinylated intermediates [PMID 15652176] (See L-lysine biosynthesis I in MetaCyc). However the Arabidopsis genome does not contain a tetrahydrodipicolinate succinylase homolog catalyzing reaction EC 2.3.1.117. Further more, the Arabidopsis homologs of N-succinyldiaminopimelate-aminotransferase and N-succinyl-L-diaminopimelate desuccinylase, catalyzing the consequent steps 2.6.1.17 and 3.5.1.18, respectively, are not likely to function in lysine biosynthesis[PMID 15652176]. It suggested that plants may synthesize lysine via an enzyme that by pass the three reactions by directly converting tetrahydrodipicolinate to L,L-diaminopimelate. An recent article by Hudson and colleagues [PMID 16361515] indeed demonstrated that Arabidopsis has an functional L,L-diaminopimelate aminotransferase that fulfills the catalytic activity. In addition, this enzymatic activity was detected in several other plant species including soybean, spinach, and moss (P. patens) [PMID 16361515]. The Arabidopsis enzyme catalyzes a reversible reaction. Although the forward reaction towards lysine biosynthesis is unfavorable, the enzyme was shown to be involved in lysine biosynthesis under physiological conditions by functional complementation of the E.coli lysine biosynthesis double mutant of dapD and dapE. The first committed enzyme of lysine biosynthesis, dihydrodipicolinate synthase, is feedback regulated by lysine[PMID 8000011]. Its catalyzed reaction is the rate-limiting step for lysine biosynthesis. L,L-diaminopimelate aminotransferase may impose another regulation point of lysine biosynthesis. Using maize cultured embryo cells, it was shown that the overall rate of lysine synthesis is in the same range of the forward reaction catalyzed by L,L-diaminopimelate aminotransferase [PMID 16361515]. Lysine biosynthesis occurs within chloroplasts. No evidence exists for extra plastidic location of the pathway [PMID 15652176]. General Background Several pathways have been recognized in bacteria, most algae, fungi and higher plants for the biosynthesis of lysine. They are divided into two groups - the diaminopimelate (DAP) pathways, and the L-2-aminoadipate (AAA) pathways. In the pathways that belong to the DAP group, lysine is produced from aspartate (along with methionine, threonine and isoleucine). All of these pathways share the upper segments, which include the four steps required for conversion of L-aspartate to (S)-2,3,4,5-tetrahydrodipicolinate. They also share the last step, which is the conversion of the intermediate meso-diaminopimelate (D,L-DAP, or meso-DAP) to lysine. However, these pathways differ in the routes leading from (S)-2,3,4,5-tetrahydrodipicolinate to meso-diaminopimelate. The four variations include: (I) the succinylase variant (see L-lysine biosynthesis I), which involves succinylated intermediates. In this route (S)-2,3,4,5-tetrahydrodipicolinate is coverted to meso-diaminopimelate in four enzymatic steps. (II) the acetylase variant (see L-lysine biosynthesis II), which involves acetylated intermediates. This route also involves four enzymatic steps for the conversion of (S)-2,3,4,5-tetrahydrodipicolinate to meso-diaminopimelate. (III) the dehydrogenase variant (see L-lysine biosynthesis III), in which (S)-2,3,4,5-tetrahydrodipicolinate is converted to meso-diaminopimelate in a single enzymatic step. (IV) the diaminopimelate-aminotransferase variant (see L-lysine biosynthesis VI), in which (S)-2,3,4,5-tetrahydrodipicolinate is converted to meso-diaminopimelate in two steps. (VI) the L,L-diaminopimelate aminotransferase variant (this pathway), in which (S)-2,3,4,5-tetrahydrodipicolinate is converted to L,L-diaminopimelate in a single step. In addition to lysine, the pathways in this group also produce meso-DAP, which is an important metabolite on its own (for example, as a constituent of bacterial cell wall peptidoglycan). The two other pathways belong to the L-2-aminoadipate group. They are found in organisms that have no requirement for meso-DAP, as it is not a component of their cell walls. These pathways also share the first segments, leading to the synthesis of the intermediate α-aminoadipate. However, in yeast and fungi, as well as Euglena, the pathway continues with the key enzyme α-aminoadipate reductase, leading to the intermediate saccharopine (see L-lysine biosynthesis IV), while in prokaryotes the pathway continues in a path similar to bacterial arginine biosynthesis (see L-lysine biosynthesis V). Most of the bacteria which have been investigated in detail appear to utilize only one of these pathways [PMID 1906065]. A few exceptions include Paenibacillus macerans, in which variants (II) and (III) seem to coexist, and Corynebacterium glutamicum, in which variant (I) and (III) coexist [PMID 1906065]. Lysine is one of the 10 essential amino acids that mammals are unable to synthesize, and must therefore acquire in their diets.
